Organism: Orycteropus afer afer. Proteins placed by automatic annotation (unreviewed entries).

Member: carnitine O-palmitoyltransferase (EC 2.3.1.21). Genes: CPT1C (A0A8B6ZZS9), CPT1B (A0A8B7AYE9)
  (R)-carnitine + hexadecanoyl-CoA = O-hexadecanoyl-(R)-carnitine + CoA [RHEA:12661]
Member: carnitine O-palmitoyltransferase (EC 2.3.1.21); carnitine O-octanoyltransferase (EC 2.3.1.137). Genes: CPT2 (A0A8B7A824)
  (R)-carnitine + hexadecanoyl-CoA = O-hexadecanoyl-(R)-carnitine + CoA [RHEA:12661]
  octanoyl-CoA + (R)-carnitine = O-octanoyl-(R)-carnitine + CoA [RHEA:17177]
  4,8-dimethylnonanoyl-CoA + (R)-carnitine = O-4,8-dimethylnonanoyl-(R)-carnitine + CoA [RHEA:44860]
  tetradecanoyl-CoA + (R)-carnitine = O-tetradecanoyl-(R)-carnitine + CoA [RHEA:44832]
  eicosanoyl-CoA + (R)-carnitine = O-eicosanoyl-(R)-carnitine + CoA [RHEA:44844]
  (9Z)-tetradecenoyl-CoA + (R)-carnitine = O-(9Z)-tetradecenoyl-(R)-carnitine + CoA [RHEA:44848]
  decanoyl-CoA + (R)-carnitine = O-decanoyl-(R)-carnitine + CoA [RHEA:44828]
  (R)-carnitine + octadecanoyl-CoA = O-octadecanoyl-(R)-carnitine + CoA [RHEA:44840]
  (R)-carnitine + (9Z)-octadecenoyl-CoA = O-(9Z)-octadecenoyl-(R)-carnitine + CoA [RHEA:44856]
  dodecanoyl-CoA + (R)-carnitine = O-dodecanoyl-R-carnitine + CoA [RHEA:40279]
  (5Z)-tetradecenoyl-CoA + (R)-carnitine = O-(5Z)-tetradecenoyl-(R)-carnitine + CoA [RHEA:44852]
Member: enoyl-CoA hydratase (EC 4.2.1.17); long-chain-3-hydroxyacyl-CoA dehydrogenase (EC 1.1.1.211). Genes: HADHA (A0A8B6ZT23)
  a (3S)-3-hydroxyacyl-CoA = a (2E)-enoyl-CoA + H2O [RHEA:16105]
  a 4-saturated-(3S)-3-hydroxyacyl-CoA = a (3E)-enoyl-CoA + H2O [RHEA:20724]
  (3S)-hydroxyhexadecanoyl-CoA + NAD(+) = 3-oxohexadecanoyl-CoA + NADH + H(+) [RHEA:31159]
  (3S)-hydroxydecanoyl-CoA + NAD(+) = 3-oxodecanoyl-CoA + NADH + H(+) [RHEA:31187]
  (3S)-hydroxyhexadecanoyl-CoA = (2E)-hexadecenoyl-CoA + H2O [RHEA:31163]
  (3S)-hydroxyoctanoyl-CoA + NAD(+) = 3-oxooctanoyl-CoA + NADH + H(+) [RHEA:31195]
  (3S)-hydroxytetradecanoyl-CoA + NAD(+) = 3-oxotetradecanoyl-CoA + NADH + H(+) [RHEA:31167]
  (3S)-3-hydroxydodecanoyl-CoA + NAD(+) = 3-oxododecanoyl-CoA + NADH + H(+) [RHEA:31179]
  (3S)-3-hydroxydodecanoyl-CoA = (2E)-dodecenoyl-CoA + H2O [RHEA:31075]
  (3S)-hydroxyoctanoyl-CoA = (2E)-octenoyl-CoA + H2O [RHEA:31199]
  1'-[1,2-di-(9Z,12Z-octadecadienoyl)-sn-glycero-3-phospho]-3'-[1-(9Z,12Z-octadecadienoyl)-sn-glycero-3-phospho]-glycerol + (9Z,12Z)-octadecadienoyl-CoA = 1',3'-bis-[1,2-di-(9Z,12Z-octadecadienoyl)-sn-glycero-3-phospho]-glycerol + CoA [RHEA:43672]
  1'-[1,2-di-(9Z,12Z-octadecadienoyl)-sn-glycero-3-phospho]-3'-[1-(9Z,12Z-octadecadienoyl)-sn-glycero-3-phospho]-glycerol + hexadecanoyl-CoA = 1'-[1,2-di-(9Z,12Z-octadecadienoyl)-sn-glycero-3-phospho]-3'-[1-(9Z,12Z-octadecadienoyl)-2-hexadecanoyl-sn-glycero-3-phospho]-glycerol + CoA [RHEA:43680]
  a long-chain (3S)-3-hydroxy fatty acyl-CoA + NAD(+) = a long-chain 3-oxo-fatty acyl-CoA + NADH + H(+) [RHEA:52656]
  1'-[1,2-di-(9Z,12Z-octadecadienoyl)-sn-glycero-3-phospho]-3'-[1-(9Z,12Z-octadecadienoyl)-sn-glycero-3-phospho]-glycerol + (9Z)-octadecenoyl-CoA = 1'-[1,2-di-(9Z,12Z-octadecadienoyl)-sn-glycero-3-phospho]-3'-[1-(9Z,12Z-octadecadienoyl)-2-(9Z-octadecenoyl)-sn-glycero-3-phospho]-glycerol + CoA [RHEA:43676]
Member: carnitine O-octanoyltransferase (EC 2.3.1.137). Genes: CROT (A0A8B7B3R1)
  octanoyl-CoA + (R)-carnitine = O-octanoyl-(R)-carnitine + CoA [RHEA:17177]
  4,8-dimethylnonanoyl-CoA + (R)-carnitine = O-4,8-dimethylnonanoyl-(R)-carnitine + CoA [RHEA:44860]
Member: 3-hydroxyacyl-CoA dehydrogenase (EC 1.1.1.35); enoyl-CoA hydratase (EC 4.2.1.17); Delta(3)-Delta(2)-enoyl-CoA isomerase (EC 5.3.3.8). Genes: EHHADH (A0A8B6ZEQ2)
  a (3S)-3-hydroxyacyl-CoA + NAD(+) = a 3-oxoacyl-CoA + NADH + H(+) [RHEA:22432]
  a 4-saturated-(3S)-3-hydroxyacyl-CoA = a (3E)-enoyl-CoA + H2O [RHEA:20724]
  a (3E)-enoyl-CoA = a 4-saturated (2E)-enoyl-CoA [RHEA:45228]
  a (3Z)-enoyl-CoA = a 4-saturated (2E)-enoyl-CoA [RHEA:45900]
  (3S)-hydroxyhexadecanoyl-CoA + NAD(+) = 3-oxohexadecanoyl-CoA + NADH + H(+) [RHEA:31159]
  (3S)-hydroxyhexanoyl-CoA = (2E)-hexenoyl-CoA + H2O [RHEA:30547]
  (3S)-hydroxydecanoyl-CoA = (2E)-decenoyl-CoA + H2O [RHEA:31191]
  (3S)-hydroxydecanoyl-CoA + NAD(+) = 3-oxodecanoyl-CoA + NADH + H(+) [RHEA:31187]
  (3E)-decenoyl-CoA = (2E)-decenoyl-CoA [RHEA:45752]
  (3E)-hexenoyl-CoA = (2E)-hexenoyl-CoA [RHEA:45736]
  (3S)-hydroxyhexadecanoyl-CoA = (2E)-hexadecenoyl-CoA + H2O [RHEA:31163]
  (3Z)-hexenoyl-CoA = (2E)-hexenoyl-CoA [RHEA:45748]
  (3E,5Z)-octadienoyl-CoA = (2E,5Z)-octadienoyl-CoA [RHEA:49932]
  (3E,5Z)-tetradecadienoyl-CoA = (2E,5Z)-tetradecadienoyl-CoA [RHEA:47464]
  (3S)-hydroxyhexadecanedioyl-CoA + NAD(+) = 3-oxohexadecanedioyl-CoA + NADH + H(+) [RHEA:40267]
  (2S,3S)-3-hydroxy-2-methylbutanoyl-CoA = (2E)-2-methylbut-2-enoyl-CoA + H2O [RHEA:31119]
  (2E)-hexadecenedioyl-CoA + H2O = (3S)-hydroxyhexadecanedioyl-CoA [RHEA:40259]
Member: enoyl-CoA hydratase 2 (EC 4.2.1.119); (3R)-hydroxyacyl-CoA dehydrogenase (EC 1.1.1.n12); 3alpha,7alpha,12alpha-trihydroxy-5beta-cholest-24-enoyl-CoA hydratase (EC 4.2.1.107). Genes: HSD17B4 (A0A8B7AMJ7)
  a (3R)-3-hydroxyacyl-CoA = a (2E)-enoyl-CoA + H2O [RHEA:26526]
  a (3R)-3-hydroxyacyl-CoA + NAD(+) = a 3-oxoacyl-CoA + NADH + H(+) [RHEA:32711]
  (3R)-hydroxyoctanoyl-CoA + NAD(+) = 3-oxooctanoyl-CoA + NADH + H(+) [RHEA:40191]
  (3R)-hydroxyhexadecanedioyl-CoA + NAD(+) = 3-oxohexadecanedioyl-CoA + NADH + H(+) [RHEA:40263]
  (24R,25R)-3alpha,7alpha,12alpha,24-tetrahydroxy-5beta-cholestan-26-oyl-CoA = (24E)-3alpha,7alpha,12alpha-trihydroxy-5beta-cholest-24-en-26-oyl-CoA + H2O [RHEA:18933]
  (24R,25R)-3alpha,7alpha,12alpha,24-tetrahydroxy-5beta-cholestan-26-oyl-CoA + NAD(+) = 3alpha,7alpha,12alpha-trihydroxy-24-oxo-5beta-cholestan-26-oyl-CoA + NADH + H(+) [RHEA:47088]
  (3R)-hydroxyhexadecanoyl-CoA + NAD(+) = 3-oxohexadecanoyl-CoA + NADH + H(+) [RHEA:40243]
  (3R)-3-hydroxydecanoyl-CoA = (2E)-decenoyl-CoA + H2O [RHEA:45992]
  (2E)-octenoyl-CoA + H2O = (3R)-hydroxyoctanoyl-CoA [RHEA:40187]
  (3R)-3-hydroxydecanoyl-CoA + NAD(+) = 3-oxodecanoyl-CoA + NADH + H(+) [RHEA:45832]
  (2E)-hexadecenedioyl-CoA + H2O = (3R)-hydroxyhexadecanedioyl-CoA [RHEA:40255]
  (3R)-hydroxyhexadecanoyl-CoA = (2E)-hexadecenoyl-CoA + H2O [RHEA:39159]
Member. Genes: ECH1 (A0A8B7B1T3)
  (3E,5Z,8Z,11Z,14Z)-eicosapentaenoyl-CoA = (2E,4E,8Z,11Z,14Z)-eicosapentaenoyl-CoA [RHEA:45224]
  (3E,5Z)-octadienoyl-CoA = (2E,4E)-octadienoyl-CoA [RHEA:45244]

Pathway: fatty acid beta-oxidation (lipid metabolism) in Orycteropus afer afer.
